AMP biosynthesis via salvage pathway in Mangrovibacillus cuniculi

Class: Purine metabolism. Proteins placed by automatic annotation (unreviewed entries).

Sub-pathway: AMP from ADP
Step 1 of 1: adenylate kinase (EC 2.7.4.3). Genes: adk (G8O30_14475, A0A7S8CDM9)
  AMP + ATP = 2 ADP [RHEA:12973]

Sub-pathway: AMP from adenine
Step 1 of 1: adenine phosphoribosyltransferase (EC 2.4.2.7). Genes: apt (G8O30_08580, A0A7S8HFK9)
  AMP + diphosphate = 5-phospho-alpha-D-ribose 1-diphosphate + adenine [RHEA:16609]
